A KEGG organism pathway
Organism: Paraburkholderia terricola (Prokaryotes > Bacteria > Betaproteobacteria > Paraburkholderia)
The steps and any description are KEGG's general ones. This genome's genes are matched to them by orthology.
Only part of this genome's gene assignments is listed here.

## Reactions
2-Hydroxy-2,4-pentadienoate => 4-Hydroxy-2-oxopentanoate. 2-Hydroxy-2,4-pentadienoate + H2O <=> 4-Hydroxy-2-oxopentanoate (R02601, EC 4.2.1.80). Catalysed by 2-keto-4-pentenoate hydratase: CUJ90_09525, CUJ90_23870.
2-Hydroxymuconate <=> gamma-Oxalocrotonate (R03966, EC 5.3.2.6). Catalysed by 4-oxalocrotonate tautomerase: CUJ90_18765, CUJ90_20795.

Name of this pathway: Dioxin degradation - Paraburkholderia terricola
KEGG pathway pts00621
Class: Metabolism > Xenobiotics biodegradation and metabolism
